Organism: Haloechinothrix alba. Proteins placed by automatic annotation (unreviewed entries).

Sub-pathway: glycine from L-serine
Step 1 of 1: glycine hydroxymethyltransferase (EC 2.1.2.1). Genes: glyA (SAMN06265360_13613, A0A239AC43)
  (6R)-5,10-methylene-5,6,7,8-tetrahydrofolate + glycine + H2O = (6S)-5,6,7,8-tetrahydrofolate + L-serine [RHEA:15481]

Pathway: glycine biosynthesis (amino-acid biosynthesis) in Haloechinothrix alba.
